Organism: Brassica rapa
Source: PlantRegMap (part 2 of 2)
Method: promoter motif matches that lie in conserved elements or pass the FunTFBS conservation filter

Targets with a motif in a conserved element, continued:
LOC103846514, LOC103846520, LOC103846523, LOC103846549, LOC103846576, LOC103846584, LOC103846587, LOC103846610, LOC103846625, LOC103846640, LOC103846648, LOC103846649, LOC103846653, LOC103846668, LOC103846694, LOC103846702, LOC103846716, LOC103846753, LOC103846756, LOC103846757, LOC103846774, LOC103846782, LOC103846783, LOC103846785, LOC103846802,
LOC103846823, LOC103846844, LOC103846858, LOC103846859, LOC103846867, LOC103846871, LOC103846873, LOC103846874, LOC103846902, LOC103846909, LOC103846943, LOC103846975, LOC103846977, LOC103846991, LOC103847063, LOC103847067, LOC103847069, LOC103847073, LOC103847076, LOC103847087, LOC103847088, LOC103847109, LOC103847121, LOC103847123, LOC103847133,
LOC103847138, LOC103847147, LOC103847151, LOC103847158, LOC103847166, LOC103847167, LOC103847168, LOC103847173, LOC103847175, LOC103847177, LOC103847184, LOC103847190, LOC103847205, LOC103847236, LOC103847272, LOC103847286, LOC103847290, LOC103847340, LOC103847360, LOC103847362, LOC103847388, LOC103847404, LOC103847413, LOC103847414, LOC103847419,
LOC103847420, LOC103847423, LOC103847462, LOC103847483, LOC103847524, LOC103847541, LOC103847558, LOC103847598, LOC103847697, LOC103847709, LOC103847906, LOC103847914, LOC103847968, LOC103847969, LOC103848021, LOC103848046, LOC103848047, LOC103848074, LOC103848096, LOC103848114, LOC103848172, LOC103848231, LOC103848258, LOC103848368, LOC103848569,
LOC103848575, LOC103848620, LOC103848811, LOC103848830, LOC103848884, LOC103848914, LOC103848933, LOC103849071, LOC103849110, LOC103849143, LOC103849145, LOC103849146, LOC103849148, LOC103849151, LOC103849153, LOC103849177, LOC103849206, LOC103849211, LOC103849227, LOC103849243, LOC103849253, LOC103849344, LOC103849416, LOC103849475, LOC103849485,
LOC103849642, LOC103849710, LOC103849740, LOC103849767, LOC103849768, LOC103849773, LOC103849775, LOC103849855, LOC103849864, LOC103849901, LOC103849989, LOC103850040, LOC103850045, LOC103850074, LOC103850079, LOC103850158, LOC103850180, LOC103850233, LOC103850236, LOC103850285, LOC103850296, LOC103850299, LOC103850308, LOC103850348, LOC103850356,
LOC103850396, LOC103850402, LOC103850415, LOC103850429, LOC103850460, LOC103850471, LOC103850572, LOC103850575, LOC103850584, LOC103850602, LOC103850608, LOC103850617, LOC103850620, LOC103850651, LOC103850676, LOC103850679, LOC103850680, LOC103850681, LOC103850692, LOC103850699, LOC103850708, LOC103850710, LOC103850728, LOC103850756, LOC103850779,
LOC103850780, LOC103850800, LOC103850804, LOC103850821, LOC103850827, LOC103850857, LOC103850875, LOC103850909, LOC103850923, LOC103850931, LOC103850935, LOC103850956, LOC103850957, LOC103850961, LOC103850981, LOC103850985, LOC103850994, LOC103851015, LOC103851069, LOC103851073, LOC103851121, LOC103851125, LOC103851184, LOC103851188, LOC103851189,
LOC103851194, LOC103851210, LOC103851221, LOC103851226, LOC103851228, LOC103851268, LOC103851274, LOC103851291, LOC103851296, LOC103851301, LOC103851314, LOC103851319, LOC103851347, LOC103851432, LOC103851434, LOC103851481, LOC103851494, LOC103851502, LOC103851524, LOC103851526, LOC103851527, LOC103851558, LOC103851573, LOC103851574, LOC103851644,
LOC103851692, LOC103851714, LOC103851720, LOC103851752, LOC103851756, LOC103851764, LOC103851765, LOC103851788, LOC103851867, LOC103851881, LOC103851903, LOC103851911, LOC103851924, LOC103851943, LOC103852003, LOC103852005, LOC103852010, LOC103852060, LOC103852067, LOC103852189, LOC103852204, LOC103852213, LOC103852223, LOC103852260, LOC103852266,
LOC103852308, LOC103852321, LOC103852481, LOC103852551, LOC103852558, LOC103852593, LOC103852607, LOC103852628, LOC103852669, LOC103852706, LOC103852717, LOC103852743, LOC103852786, LOC103852869, LOC103853027, LOC103853034, LOC103853045, LOC103853083, LOC103853086, LOC103853089, LOC103853095, LOC103853097, LOC103853153, LOC103853161, LOC103853163,
LOC103853200, LOC103853218, LOC103853229, LOC103853240, LOC103853248, LOC103853276, LOC103853303, LOC103853334, LOC103853336, LOC103853351, LOC103853406, LOC103853469, LOC103853471, LOC103853481, LOC103853539, LOC103853607, LOC103853615, LOC103853639, LOC103853645, LOC103853691, LOC103853694, LOC103853752, LOC103853789, LOC103853790, LOC103853826,
LOC103853859, LOC103853873, LOC103853903, LOC103853905, LOC103853956, LOC103853962, LOC103854065, LOC103854070, LOC103854107, LOC103854137, LOC103854143, LOC103854213, LOC103854237, LOC103854242, LOC103854267, LOC103854273, LOC103854324, LOC103854334, LOC103854347, LOC103854349, LOC103854362, LOC103854395, LOC103854446, LOC103854449, LOC103854496,
LOC103854554, LOC103854575, LOC103854588, LOC103854633, LOC103854634, LOC103854648, LOC103854713, LOC103854768, LOC103854779, LOC103854780, LOC103854835, LOC103854922, LOC103854937, LOC103854940, LOC103854978, LOC103855036, LOC103855059, LOC103855068, LOC103855112, LOC103855122, LOC103855135, LOC103855136, LOC103855151, LOC103855153, LOC103855154,
LOC103855180, LOC103855195, LOC103855215, LOC103855218, LOC103855247, LOC103855255, LOC103855268, LOC103855275, LOC103855280, LOC103855290, LOC103855297, LOC103855322, LOC103855380, LOC103855391, LOC103855408, LOC103855445, LOC103855447, LOC103855449, LOC103855520, LOC103855522, LOC103855546, LOC103855586, LOC103855617, LOC103855618, LOC103855619,
LOC103855622, LOC103855624, LOC103855636, LOC103855637, LOC103855641, LOC103855657, LOC103855663, LOC103855756, LOC103855762, LOC103855766, LOC103855785, LOC103855789, LOC103855801, LOC103855811, LOC103855817, LOC103855822, LOC103855880, LOC103855882, LOC103855913, LOC103855929, LOC103855936, LOC103855964, LOC103855987, LOC103855988, LOC103856033,
LOC103856080, LOC103856085, LOC103856121, LOC103856187, LOC103856227, LOC103856249, LOC103856268, LOC103856269, LOC103856304, LOC103856328, LOC103856343, LOC103856413, LOC103856430, LOC103856431, LOC103856456, LOC103856493, LOC103856494, LOC103856511, LOC103856513, LOC103856527, LOC103856528, LOC103856539, LOC103856545, LOC103856649, LOC103856713,
LOC103856784, LOC103856801, LOC103856810, LOC103856869, LOC103856880, LOC103856885, LOC103856889, LOC103856897, LOC103856969, LOC103857077, LOC103857087, LOC103857182, LOC103857198, LOC103857222, LOC103857301, LOC103857354, LOC103857361, LOC103857372, LOC103857373, LOC103857395, LOC103857402, LOC103857407, LOC103857552, LOC103857556, LOC103857575,
LOC103857597, LOC103857604, LOC103857607, LOC103857608, LOC103857610, LOC103857624, LOC103857646, LOC103857670, LOC103857686, LOC103857745, LOC103857767, LOC103857775, LOC103857845, LOC103857855, LOC103857886, LOC103857896, LOC103857936, LOC103857943, LOC103857998, LOC103858058, LOC103858066, LOC103858068, LOC103858075, LOC103858089, LOC103858107,
LOC103858108, LOC103858127, LOC103858135, LOC103858136, LOC103858164, LOC103858189, LOC103858269, LOC103858372, LOC103858378, LOC103858415, LOC103858446, LOC103858453, LOC103858474, LOC103858512, LOC103858522, LOC103858545, LOC103858563, LOC103858565, LOC103858583, LOC103858598, LOC103858684, LOC103858687, LOC103858745, LOC103858840, LOC103858848,
LOC103858872, LOC103858881, LOC103858883, LOC103858884, LOC103858885, LOC103858887, LOC103858915, LOC103858936, LOC103858979, LOC103859044, LOC103859047, LOC103859060, LOC103859062, LOC103859084, LOC103859085, LOC103859089, LOC103859102, LOC103859103, LOC103859109, LOC103859121, LOC103859125, LOC103859135, LOC103859174, LOC103859191, LOC103859192,
LOC103859195, LOC103859197, LOC103859216, LOC103859236, LOC103859254, LOC103859262, LOC103859293, LOC103859294, LOC103859302, LOC103859307, LOC103859308, LOC103859319, LOC103859322, LOC103859331, LOC103859402, LOC103859410, LOC103859418, LOC103859430, LOC103859453, LOC103859454, LOC103859518, LOC103859562, LOC103859570, LOC103859574, LOC103859616,
LOC103859647, LOC103859653, LOC103859688, LOC103859748, LOC103859770, LOC103859796, LOC103859799, LOC103859808, LOC103859834, LOC103859844, LOC103859846, LOC103859895, LOC103859995, LOC103860007, LOC103860037, LOC103860039, LOC103860041, LOC103860097, LOC103860157, LOC103860158, LOC103860202, LOC103860283, LOC103860312, LOC103860346, LOC103860359,
LOC103860412, LOC103860443, LOC103860450, LOC103860488, LOC103860516, LOC103860523, LOC103860524, LOC103860572, LOC103860635, LOC103860637, LOC103860667, LOC103860669, LOC103860706, LOC103860738, LOC103860782, LOC103860804, LOC103860812, LOC103860826, LOC103860832, LOC103860891, LOC103860892, LOC103860899, LOC103860908, LOC103860926, LOC103860944,
LOC103860948, LOC103860950, LOC103861010, LOC103861077, LOC103861118, LOC103861149, LOC103861186, LOC103861196, LOC103861228, LOC103861245, LOC103861246, LOC103861247, LOC103861294, LOC103861296, LOC103861327, LOC103861350, LOC103861397, LOC103861441, LOC103861456, LOC103861482, LOC103861490, LOC103861496, LOC103861512, LOC103861568, LOC103861569,
LOC103861579, LOC103861600, LOC103861612, LOC103861618, LOC103861624, LOC103861630, LOC103861650, LOC103861667, LOC103861675, LOC103861678, LOC103861689, LOC103861699, LOC103861722, LOC103861777, LOC103861815, LOC103861858, LOC103861891, LOC103861964, LOC103861985, LOC103862018, LOC103862032, LOC103862037, LOC103862039, LOC103862067, LOC103862112,
LOC103862114, LOC103862121, LOC103862122, LOC103862123, LOC103862165, LOC103862233, LOC103862267, LOC103862295, LOC103862351, LOC103862364, LOC103862372, LOC103862411, LOC103862412, LOC103862426, LOC103862481, LOC103862482, LOC103862486, LOC103862489, LOC103862497, LOC103862565, LOC103862568, LOC103862587, LOC103862631, LOC103862682, LOC103862717,
LOC103862718, LOC103862719, LOC103862723, LOC103862729, LOC103862753, LOC103862768, LOC103862769, LOC103862779, LOC103862857, LOC103862865, LOC103862885, LOC103862886, LOC103862891, LOC103862910, LOC103862981, LOC103862991, LOC103863024, LOC103863091, LOC103863124, LOC103863134, LOC103863221, LOC103863224, LOC103863270, LOC103863315, LOC103863405,
LOC103863423, LOC103863424, LOC103863425, LOC103863426, LOC103863427, LOC103863428, LOC103863485, LOC103863507, LOC103863603, LOC103863605, LOC103863744, LOC103863781, LOC103863793, LOC103863802, LOC103863807, LOC103863841, LOC103863853, LOC103863858, LOC103863868, LOC103863872, LOC103863944, LOC103863959, LOC103863994, LOC103864030, LOC103864032,
LOC103864093, LOC103864108, LOC103864119, LOC103864139, LOC103864160, LOC103864168, LOC103864238, LOC103864255, LOC103864256, LOC103864260, LOC103864265, LOC103864283, LOC103864288, LOC103864291, LOC103864292, LOC103864295, LOC103864334, LOC103864351, LOC103864425, LOC103864431, LOC103864465, LOC103864472, LOC103864535, LOC103864541, LOC103864608,
LOC103864699, LOC103864717, LOC103864740, LOC103864743, LOC103864788, LOC103864799, LOC103864866, LOC103864873, LOC103864898, LOC103864961, LOC103865027, LOC103865038, LOC103865090, LOC103865112, LOC103865181, LOC103865217, LOC103865226, LOC103865249, LOC103865265, LOC103865327, LOC103865332, LOC103865336, LOC103865340, LOC103865346, LOC103865352,
LOC103865356, LOC103865395, LOC103865411, LOC103865438, LOC103865457, LOC103865481, LOC103865504, LOC103865548, LOC103865556, LOC103865559, LOC103865588, LOC103865589, LOC103865593, LOC103865649, LOC103865688, LOC103865709, LOC103865746, LOC103865747, LOC103865774, LOC103865810, LOC103865823, LOC103865826, LOC103865827, LOC103865828, LOC103865835,
LOC103865867, LOC103865906, LOC103865907, LOC103865964, LOC103865990, LOC103866082, LOC103866098, LOC103866104, LOC103866111, LOC103866125, LOC103866207, LOC103866241, LOC103866289, LOC103866309, LOC103866317, LOC103866321, LOC103866342, LOC103866366, LOC103866388, LOC103866402, LOC103866405, LOC103866406, LOC103866432, LOC103866440, LOC103866446,
LOC103866452, LOC103866455, LOC103866460, LOC103866480, LOC103866494, LOC103866508, LOC103866559, LOC103866576, LOC103866584, LOC103866588, LOC103866593, LOC103866607, LOC103866643, LOC103866672, LOC103866680, LOC103866691, LOC103866702, LOC103866759, LOC103866766, LOC103866774, LOC103866785, LOC103866792, LOC103866821, LOC103866853, LOC103866857,
LOC103866868, LOC103866875, LOC103866877, LOC103866885, LOC103866896, LOC103866942, LOC103866943, LOC103866981, LOC103866990, LOC103867010, LOC103867055, LOC103867060, LOC103867071, LOC103867083, LOC103867103, LOC103867105, LOC103867114, LOC103867115, LOC103867247, LOC103867272, LOC103867324, LOC103867359, LOC103867371, LOC103867378, LOC103867395,
LOC103867398, LOC103867402, LOC103867471, LOC103867518, LOC103867519, LOC103867571, LOC103867588, LOC103867589, LOC103867618, LOC103867627, LOC103867629, LOC103867664, LOC103867700, LOC103867708, LOC103867710, LOC103867715, LOC103867727, LOC103867765, LOC103867788, LOC103867816, LOC103867828, LOC103867867, LOC103867877, LOC103867951, LOC103867960,
LOC103867968, LOC103867973, LOC103868110, LOC103868150, LOC103868177, LOC103868192, LOC103868194, LOC103868237, LOC103868242, LOC103868243, LOC103868272, LOC103868279, LOC103868377, LOC103868382, LOC103868500, LOC103868550, LOC103868558, LOC103868594, LOC103868606, LOC103868622, LOC103868623, LOC103868655, LOC103868684, LOC103868816, LOC103868856,
LOC103868865, LOC103868918, LOC103868925, LOC103868926, LOC103868931, LOC103868938, LOC103868942, LOC103868982, LOC103869034, LOC103869037, LOC103869084, LOC103869085, LOC103869116, LOC103869122, LOC103869160, LOC103869205, LOC103869208, LOC103869235, LOC103869236, LOC103869257, LOC103869362, LOC103869375, LOC103869377, LOC103869422, LOC103869454,
LOC103869491, LOC103869496, LOC103869500, LOC103869531, LOC103869541, LOC103869567, LOC103869578, LOC103869615, LOC103869653, LOC103869657, LOC103869694, LOC103869740, LOC103869743, LOC103869749, LOC103869796, LOC103869816, LOC103869844, LOC103869846, LOC103869852, LOC103869868, LOC103869869, LOC103869882, LOC103869905, LOC103869907, LOC103869916,
LOC103869940, LOC103869941, LOC103869952, LOC103870046, LOC103870063, LOC103870067, LOC103870083, LOC103870102, LOC103870117, LOC103870140, LOC103870157, LOC103870185, LOC103870189, LOC103870195, LOC103870207, LOC103870223, LOC103870262, LOC103870274, LOC103870302, LOC103870308, LOC103870345, LOC103870348, LOC103870354, LOC103870371, LOC103870388,
LOC103870389, LOC103870446, LOC103870449, LOC103870460, LOC103870478, LOC103870492, LOC103870511, LOC103870526, LOC103870533, LOC103870544, LOC103870574, LOC103870577, LOC103870578, LOC103870596, LOC103870639, LOC103870641, LOC103870658, LOC103870675, LOC103870702, LOC103870713, LOC103870725, LOC103870742, LOC103870778, LOC103870784, LOC103870827,
LOC103870829, LOC103870835, LOC103870837, LOC103870842, LOC103870843, LOC103870873, LOC103870876, LOC103870888, LOC103870894, LOC103870938, LOC103870951, LOC103870955, LOC103870970, LOC103870973, LOC103870976, LOC103870988, LOC103871001, LOC103871011, LOC103871013, LOC103871069, LOC103871093, LOC103871143, LOC103871151, LOC103871190, LOC103871200,
LOC103871222, LOC103871282, LOC103871284, LOC103871291, LOC103871306, LOC103871371, LOC103871373, LOC103871378, LOC103871426, LOC103871434, LOC103871455, LOC103871466, LOC103871480, LOC103871481, LOC103871514, LOC103871529, LOC103871554, LOC103871564, LOC103871590, LOC103871615, LOC103871618, LOC103871620, LOC103871626, LOC103871628, LOC103871656,
LOC103871700, LOC103871721, LOC103871735, LOC103871738, LOC103871741, LOC103871761, LOC103871775, LOC103871813, LOC103871838, LOC103871861, LOC103871894, LOC103871897, LOC103871898, LOC103871932, LOC103872024, LOC103872046, LOC103872077, LOC103872090, LOC103872093, LOC103872123, LOC103872124, LOC103872195, LOC103872208, LOC103872239, LOC103872255,
LOC103872275, LOC103872306, LOC103872315, LOC103872367, LOC103872378, LOC103872396, LOC103872403, LOC103872404, LOC103872422, LOC103872434, LOC103872441, LOC103872447, LOC103872462, LOC103872467, LOC103872473, LOC103872509, LOC103872511, LOC103872539, LOC103872547, LOC103872590, LOC103872591, LOC103872604, LOC103872617, LOC103872643, LOC103872709,
LOC103872715, LOC103872745, LOC103872749, LOC103872752, LOC103872759, LOC103872763, LOC103872764, LOC103872785, LOC103872808, LOC103872811, LOC103872835, LOC103872846, LOC103872930, LOC103872932, LOC103872950, LOC103873001, LOC103873002, LOC103873003, LOC103873005, LOC103873006, LOC103873013, LOC103873014, LOC103873023, LOC103873036, LOC103873038,
LOC103873049, LOC103873054, LOC103873088, LOC103873141, LOC103873170, LOC103873193, LOC103873196, LOC103873224, LOC103873253, LOC103873294, LOC103873295, LOC103873310, LOC103873323, LOC103873331, LOC103873398, LOC103873416, LOC103873476, LOC103873486, LOC103873515, LOC103873533, LOC103873575, LOC103873726, LOC103873727, LOC103873743, LOC103873755,
LOC103873761, LOC103873766, LOC103873775, LOC103873835, LOC103873859, LOC103873861, LOC103873865, LOC103873867, LOC103873879, LOC103873887, LOC103873898, LOC103873899, LOC103873910, LOC103873918, LOC103873934, LOC103873936, LOC103873937, LOC103873950, LOC103873956, LOC103873959, LOC103873979, LOC103873983, LOC103873992, LOC103874001, LOC103874008,
LOC103874033, LOC103874039, LOC103874138, LOC103874144, LOC103874147, LOC103874166, LOC103874199, LOC103874210, LOC103874225, LOC103874226, LOC103874266, LOC103874283, LOC103874299, LOC103874300, LOC103874313, LOC103874338, LOC103874343, LOC103874350, LOC103874363, LOC103874364, LOC103874417, LOC103874455, LOC103874480, LOC103874506, LOC103874518,
LOC103874521, LOC103874525, LOC103874540, LOC103874564, LOC103874568, LOC103874628, LOC103874630, LOC103874631, LOC103874755, LOC103874867, LOC103874907, LOC103874909, LOC103874988, LOC103874990, LOC103875021, LOC103875055, LOC103875109, LOC103875164, LOC103875211, LOC103875220, LOC103875221, LOC103875226, LOC103875241, LOC103875244, LOC103875274,
LOC103875289, LOC103875290, LOC103875321, LOC103875341, LOC103875343, LOC103875359, LOC103875412, LOC103875460, TRNAA-AGC, TRNAA-UGC, TRNAD-GUC, TRNAE-CUC, TRNAE-UUC, TRNAF-GAA, TRNAG-GCC, TRNAG-UCC, TRNAH-GUG, TRNAI-AAU, TRNAI-UAU, TRNAL-AAG, TRNAP-AGG, TRNAP-UGG, TRNAQ-CUG, TRNAR-ACG, TRNAR-CCU,
TRNAR-UCG, TRNAR-UCU, TRNAS-AGA, TRNAS-UGA, TRNAT-UGU, TRNAV-CAC, TRNAY-GUA

Regulon: LOC103873730 targets
Product: protein LATERAL ORGAN BOUNDARIES
